Respiratory chain in Arcobacter anaerophilus IR 1
Subsystem of EMBL GEMs Arcobacter anaerophilus IR 1, a genome-scale metabolic model of Arcobacter anaerophilus IR 1. It holds 4 reactions and 23 genes.
The model file names no subsystems; reactions are grouped by the subsystem or pathway that their identifiers have in BiGG, VMH, KEGG or MetaCyc, so a group may be only a fragment of its pathway.

reaction | equation | compartment | EC | gene rule | PMID
BC10_new: BC10 new | 2 H+ [cytosol] + 2 Ferricytochrome c-553 [cytosol] + Menaquinol 6 [cytosol] -> 4 H+ [extracellular space] + Menaquinone 6 [cytosol] + 2 Ferrocytochrome c-553 [cytosol] | several | - | WP_044416352.1 and WP_044416354.1 and WP_044416356.1 and WP_044418496.1 | -
HYDA1 | 2 H+ [cytosol] + H2 [extracellular space] + Menaquinone 6 [cytosol] -> 2 H+ [extracellular space] + Menaquinol 6 [cytosol] | several | - | WP_044415332.1 and WP_044415334.1 and WP_044415336.1 and WP_084593182.1 | -
NADPHQR | H+ + NADPH + Menaquinone 6 -> NADP+ + Menaquinol 6 | cytosol | - | WP_044415025.1 | -
NDH_1: NDH 1 | 3 H+ [cytosol] + NADPH [cytosol] + Menaquinone 6 [cytosol] -> NADP+ [cytosol] + 2 H+ [extracellular space] + Menaquinol 6 [cytosol] | several | - | WP_044419367.1 and WP_044419368.1 and WP_044419369.1 and WP_044419370.1 and WP_044419371.1 and WP_044419372.1 and WP_044419373.1 and WP_044419374.1 and WP_044419375.1 and WP_044419376.1 and WP_044419377.1 and WP_044419378.1 and WP_044419379.1 and WP_044419380.1 | -